RNA biosynthesis > DNA-binding transcriptional regulation > helix-turn-helix DNA-binding domain > HOMEO domain > PHD-type transcription factor
Solanum tuberosum, MapMan bin assignment (Mercator4 v7, UniTato)

Identifier: 14.5.3.1.7
Parent bin: RNA biosynthesis > DNA-binding transcriptional regulation > helix-turn-helix DNA-binding domain > HOMEO domain

Genes assigned to this bin (2):
- Soltu.DM.01G046800
- Soltu.DM.07G004540
